Terpenoid backbone biosynthesis - Nocardia nova
KEGG pathway nno00900
Organism: Nocardia nova (Prokaryotes > Bacteria > Actinomycetota > Nocardia)
The steps and any description are KEGG's general ones. This genome's genes are matched to them by orthology.
Class: Metabolism > Metabolism of terpenoids and polyketides

C5 isoprenoid biosynthesis, non-mevalonate pathway (module M00096, complete in this genome):
1. D-Glyceraldehyde 3-phosphate + Pyruvate <=> 1-Deoxy-D-xylulose 5-phosphate. Pyruvate + D-Glyceraldehyde 3-phosphate <=> 1-Deoxy-D-xylulose 5-phosphate + CO2 (R05636, EC 2.2.1.7). Catalysed by 1-deoxy-D-xylulose-5-phosphate synthase: dxs2 (NONO_c55640), dxs1 (NONO_c52950).
2. 1-Deoxy-D-xylulose 5-phosphate => 2-C-Methyl-D-erythritol 4-phosphate. 2-C-Methyl-D-erythritol 4-phosphate + NADP+ <=> 1-Deoxy-D-xylulose 5-phosphate + NADPH + H+ (R05688, EC 1.1.1.267). Catalysed by 1-deoxy-D-xylulose-5-phosphate reductoisomerase: dxr (NONO_c55470).
3. 2-C-Methyl-D-erythritol 4-phosphate => 4-(Cytidine 5'-diphospho)-2-C-methyl-D-erythritol. 2-C-Methyl-D-erythritol 4-phosphate + CTP <=> 4-(Cytidine 5'-diphospho)-2-C-methyl-D-erythritol + Diphosphate (R05633, EC 2.7.7.60). Catalysed by 2-C-methyl-D-erythritol 4-phosphate cytidylyltransferase: ispD (NONO_c04630).
4. 4-(Cytidine 5'-diphospho)-2-C-methyl-D-erythritol => 2-Phospho-4-(cytidine 5'-diphospho)-2-C-methyl-D-erythritol. 4-(Cytidine 5'-diphospho)-2-C-methyl-D-erythritol + ATP <=> 2-Phospho-4-(cytidine 5'-diphospho)-2-C-methyl-D-erythritol + ADP (R05634, EC 2.7.1.148). Catalysed by 4-diphosphocytidyl-2-C-methyl-D-erythritol kinase: ispE (NONO_c66510).
5. 2-Phospho-4-(cytidine 5'-diphospho)-2-C-methyl-D-erythritol => 2-C-Methyl-D-erythritol 2,4-cyclodiphosphate. 2-Phospho-4-(cytidine 5'-diphospho)-2-C-methyl-D-erythritol <=> 2-C-Methyl-D-erythritol 2,4-cyclodiphosphate + CMP (R05637, EC 4.6.1.12). Catalysed by 2-C-methyl-D-erythritol 2,4-cyclodiphosphate synthase: ispF (NONO_c04620).
6. 2-C-Methyl-D-erythritol 2,4-cyclodiphosphate => 1-Hydroxy-2-methyl-2-butenyl 4-diphosphate. 2-C-Methyl-D-erythritol 2,4-cyclodiphosphate + 2 Reduced ferredoxin <=> 1-Hydroxy-2-methyl-2-butenyl 4-diphosphate + H2O + 2 Oxidized ferredoxin (R08689, EC 1.17.7.1). Catalysed by (E)-4-hydroxy-3-methylbut-2-enyl-diphosphate synthase: ispG1 (NONO_c55410). Alternatively: 1-Hydroxy-2-methyl-2-butenyl 4-diphosphate + H2O + Oxidized flavodoxin <=> 2-C-Methyl-D-erythritol 2,4-cyclodiphosphate + Reduced flavodoxin (R10859, EC 1.17.7.3). Catalysed by (E)-4-hydroxy-3-methylbut-2-enyl-diphosphate synthase: ispG1.
7. 1-Hydroxy-2-methyl-2-butenyl 4-diphosphate => Isopentenyl diphosphate. 1-Hydroxy-2-methyl-2-butenyl 4-diphosphate + 2 Reduced ferredoxin + 2 H+ <=> Isopentenyl diphosphate + 2 Oxidized ferredoxin + H2O (R05884, EC 1.17.7.4). Catalysed by 4-hydroxy-3-methylbut-2-en-1-yl diphosphate reductase: ispH1 (NONO_c55620), ispH2 (NONO_c65310).
8. Isopentenyl diphosphate <=> Dimethylallyl diphosphate (R01123, EC 5.3.3.2). Catalysed by isopentenyl-diphosphate Delta-isomerase: idi (NONO_c25590).

C10-C20 isoprenoid biosynthesis, bacteria (module M00364, complete in this genome):
1. Dimethylallyl diphosphate + Isopentenyl diphosphate => Geranyl diphosphate. Dimethylallyl diphosphate + Isopentenyl diphosphate <=> Diphosphate + Geranyl diphosphate (R01658, EC 2.5.1.1). Catalysed by geranylgeranyl diphosphate synthase, type I: crtE1 (NONO_c23490), NONO_c25350, NONO_c38580, NONO_c39330, NONO_c55600, NONO_c73770.
2. Geranyl diphosphate + Isopentenyl diphosphate => trans,trans-Farnesyl diphosphate. Geranyl diphosphate + Isopentenyl diphosphate <=> Diphosphate + trans,trans-Farnesyl diphosphate (R02003, EC 2.5.1.10). Catalysed by geranylgeranyl diphosphate synthase, type I: crtE1, NONO_c25350, NONO_c38580, NONO_c39330, NONO_c55600, NONO_c73770.
3. trans,trans-Farnesyl diphosphate + Isopentenyl diphosphate => Geranylgeranyl diphosphate. trans,trans-Farnesyl diphosphate + Isopentenyl diphosphate <=> Diphosphate + Geranylgeranyl diphosphate (R02061, EC 2.5.1.29). Catalysed by geranylgeranyl diphosphate synthase, type I: crtE1, NONO_c25350, NONO_c38580, NONO_c39330, NONO_c55600, NONO_c73770.

Further reactions:
- Acetyl-CoA <=> Acetoacetyl-CoA. 2 Acetyl-CoA <=> CoA + Acetoacetyl-CoA (R00238, EC 2.3.1.9). Catalysed by acetyl-CoA C-acetyltransferase: NONO_c02860, NONO_c05180, NONO_c05320, NONO_c05350, NONO_c12710, bktB (NONO_c27650), NONO_c26290, phbA (NONO_c28470), NONO_c36090, NONO_c37230, NONO_c33470, NONO_c38130, NONO_c38180, NONO_c42070, NONO_c43860, NONO_c50460, NONO_c50780, NONO_c65720, NONO_c74120.
- Acetoacetyl-CoA + Acetyl-CoA => (S)-3-Hydroxy-3-methylglutaryl-CoA. (S)-3-Hydroxy-3-methylglutaryl-CoA + CoA <=> Acetyl-CoA + H2O + Acetoacetyl-CoA (R01978, EC 2.3.3.10). Catalysed by hydroxymethylglutaryl-CoA synthase: NONO_c36080, NONO_c38140.
- Geranyl diphosphate + Isopentenyl diphosphate => 2-cis,6-trans-Farnesyl diphosphate. Geranyl diphosphate + Isopentenyl diphosphate <=> 2-cis,6-trans-Farnesyl diphosphate + Diphosphate (R08528, EC 2.5.1.68). Catalysed by short-chain Z-isoprenyl diphosphate synthase: uppS1 (NONO_c65530).
- 1-Hydroxy-2-methyl-2-butenyl 4-diphosphate => Dimethylallyl diphosphate. Dimethylallyl diphosphate + 2 Oxidized ferredoxin + H2O <=> 1-Hydroxy-2-methyl-2-butenyl 4-diphosphate + 2 Reduced ferredoxin + 2 H+ (R08210, EC 1.17.7.4). Catalysed by 4-hydroxy-3-methylbut-2-en-1-yl diphosphate reductase: ispH1, ispH2.
- trans,trans-Farnesyl diphosphate => di-trans,poly-cis-Undecaprenyl diphosphate. trans,trans-Farnesyl diphosphate + 8 Isopentenyl diphosphate <=> di-trans,poly-cis-Undecaprenyl diphosphate + 8 Diphosphate (R06447, EC 2.5.1.31). Catalysed by undecaprenyl diphosphate synthase: uppS2 (NONO_c58030).

Modules complete in this genome:
- C10-C20 isoprenoid biosynthesis, bacteria (M00364)
- C10-C20 isoprenoid biosynthesis, archaea (M00365)
- C5 isoprenoid biosynthesis, non-mevalonate pathway (M00096)
